CMP-3-deoxy-D-manno-octulosonate biosynthesis in Melioribacter roseus P3M-2

Class: Nucleotide-sugar biosynthesis. Proteins placed by automatic annotation (unreviewed entries).

Sub-pathway: CMP-3-deoxy-D-manno-octulosonate from 3-deoxy-D-manno-octulosonate and CTP
Step 1 of 1: 3-deoxy-manno-octulosonate cytidylyltransferase (EC 2.7.7.38). Genes: kdsB (MROS_0388, I7A0Y7)
  3-deoxy-alpha-D-manno-oct-2-ulosonate + CTP = CMP-3-deoxy-beta-D-manno-octulosonate + diphosphate [RHEA:23448]
